Glutamate metabolism in Glutamicibacter mysorens NBRC 103060
Subsystem of EMBL GEMs Glutamicibacter mysorens NBRC 103060, a genome-scale metabolic model of Glutamicibacter mysorens NBRC 103060. It holds 5 reactions and 8 genes.
The model file names no subsystems; reactions are grouped by the subsystem or pathway that their identifiers have in BiGG, VMH, KEGG or MetaCyc, so a group may be only a fragment of its pathway.

reaction | equation | compartment | EC | gene rule | PMID
Glutamine synthetase | ATP + L-Glutamate + Ammonium → ADP + L-Glutamine + H+ + Phosphate | cytosol | 6.3.1.2 | WP_066144359.1 | -
Glutaminase | L-Glutamine + H2O → L-Glutamate + Ammonium | cytosol | 6.3.5.5 | WP_066142011.1 or WP_066142427.1 or WP_083515563.1 | -
Glutamate dehydrogenase  NAD | L-Glutamate + H2O + NAD+ → 2-Oxoglutarate + H+ + NADH + Ammonium | cytosol | 1.4.1.4 | WP_083515722.1 | -
Glutamate dehydrogenase (NADP) | L-Glutamate + H2O + NADP+ ⇌ 2-Oxoglutarate + H+ + NADPH + Ammonium | cytosol | 1.4.1.4 | WP_038992317.1 | -
Glutamate synthase (NADPH) | 2-Oxoglutarate + L-Glutamine + H+ + NADPH → 2 L-Glutamate + NADP+ | cytosol | 1.4.1.13 | WP_038991797.1 and WP_066139033.1 | -